Organism: Marinobacter mobilis. Proteins placed by automatic annotation (unreviewed entries).

Sub-pathway: 2-hydroxy-3-oxobutyl phosphate from D-ribulose 5-phosphate
Step 1 of 1: 3,4-dihydroxy-2-butanone-4-phosphate synthase (EC 4.1.99.12). Genes: ribB (SAMN04487960_108194, A0A1H3B2J9)
  D-ribulose 5-phosphate = (2S)-2-hydroxy-3-oxobutyl phosphate + formate + H(+) [RHEA:18457]

Sub-pathway: 5-amino-6-(D-ribitylamino)uracil from GTP
Step 1 of 4: GTP cyclohydrolase II (EC 3.5.4.25). Genes: ribA (SAMN04487960_11143, A0A1H3CVD0)
  GTP + 4 H2O = 2,5-diamino-6-hydroxy-4-(5-phosphoribosylamino)-pyrimidine + formate + 2 phosphate + 3 H(+) [RHEA:23704]
Step 2 of 4: diaminohydroxyphosphoribosylaminopyrimidine deaminase (EC 3.5.4.26); 5-amino-6-(5-phosphoribosylamino)uracil reductase (EC 1.1.1.193). Genes: SAMN04487960_108193 (A0A1H3B517)
  2,5-diamino-6-hydroxy-4-(5-phosphoribosylamino)-pyrimidine + H2O + H(+) = 5-amino-6-(5-phospho-D-ribosylamino)uracil + NH4(+) [RHEA:21868]
  5-amino-6-(5-phospho-D-ribitylamino)uracil + NADP(+) = 5-amino-6-(5-phospho-D-ribosylamino)uracil + NADPH + H(+) [RHEA:17845]

Sub-pathway: riboflavin from 2-hydroxy-3-oxobutyl phosphate and 5-amino-6-(D-ribitylamino)uracil
Step 1 of 2: 6,7-dimethyl-8-ribityllumazine synthase (EC 2.5.1.78). Genes: ribH (SAMN04487960_108195, A0A1H3B579)
  (2S)-2-hydroxy-3-oxobutyl phosphate + 5-amino-6-(D-ribitylamino)uracil = 6,7-dimethyl-8-(1-D-ribityl)lumazine + phosphate + 2 H2O + H(+) [RHEA:26152]

Pathway: riboflavin biosynthesis (cofactor biosynthesis) in Marinobacter mobilis.
